# Purine metabolism - Collinsella stercoris
KEGG pathway cstc00230
Organism: Collinsella stercoris (Prokaryotes > Bacteria > Actinomycetota > Collinsella)
Genes are placed on KEGG's reference pathway by orthology. The organism may not use every step.
Class: Metabolism > Nucleotide metabolism

## Guanine ribonucleotide biosynthesis, IMP => GDP,GTP (module M00050, complete in this genome)
1) IMP => Xanthosine 5'-phosphate. IMP + NAD+ + H2O <=> Xanthosine 5'-phosphate + NADH + H+ (R01130, EC 1.1.1.205). Catalysed by IMP dehydrogenase: LK434_02155.
2) Xanthosine 5'-phosphate => GMP. ATP + Xanthosine 5'-phosphate + Ammonia <=> AMP + Diphosphate + GMP (R01230, EC 6.3.5.2). Catalysed by GMP synthase (glutamine-hydrolysing): guaA (LK434_05445), guaA (LK434_06155). Alternatively: ATP + Xanthosine 5'-phosphate + L-Glutamine + H2O <=> AMP + Diphosphate + GMP + L-Glutamate (R01231, EC 6.3.5.2). Catalysed by GMP synthase (glutamine-hydrolysing): guaA.
3) GMP <=> GDP. ATP + GMP <=> ADP + GDP (R00332, EC 2.7.4.8). Catalysed by guanylate kinase: gmk (LK434_02300).
4) GDP <=> GTP. ATP + GDP <=> ADP + GTP (R00330, EC 2.7.4.6). Catalysed by nucleoside-diphosphate kinase: ndk (LK434_04740).

## Adenine ribonucleotide biosynthesis, IMP => ADP,ATP (module M00049, complete in this genome)
1) IMP => N6-(1,2-Dicarboxyethyl)-AMP. GTP + IMP + L-Aspartate <=> GDP + Orthophosphate + N6-(1,2-Dicarboxyethyl)-AMP (R01135, EC 6.3.4.4). Catalysed by adenylosuccinate synthase: LK434_08215.
2) N6-(1,2-Dicarboxyethyl)-AMP => AMP. N6-(1,2-Dicarboxyethyl)-AMP <=> Fumarate + AMP (R01083, EC 4.3.2.2). Catalysed by adenylosuccinate lyase: purB (LK434_08935).
3) AMP <=> ADP. ATP + AMP <=> 2 ADP (R00127, EC 2.7.4.3). Catalysed by adenylate kinase: LK434_05015.
4) ADP <=> ATP. ATP + NDP <=> ADP + Nucleoside triphosphate (R00331, EC 2.7.4.6). Catalysed by nucleoside-diphosphate kinase: ndk.

## Deoxyribonucleotide biosynthesis, ADP/GDP/CDP/UDP => dATP/dGTP/dCTP/dUTP (module M00053, complete in this genome)
1) ADP => dADP. dADP + Thioredoxin disulfide + H2O <=> Thioredoxin + ADP (R02017, EC 1.17.4.1). Catalysed by ribonucleoside-diphosphate reductase alpha chain: LK434_09710; ribonucleoside-diphosphate reductase beta chain: LK434_09705.
2) dADP <=> dATP. ATP + dADP <=> ADP + dATP (R01137, EC 2.7.4.6). Catalysed by nucleoside-diphosphate kinase: ndk.
3) New starting compound: GDP => dGDP. dGDP + Thioredoxin disulfide + H2O <=> GDP + Thioredoxin (R02019, EC 1.17.4.1). Catalysed by ribonucleoside-diphosphate reductase alpha chain: LK434_09710; ribonucleoside-diphosphate reductase beta chain: LK434_09705.
4) dGDP <=> dGTP. ATP + dGDP <=> ADP + dGTP (R01857, EC 2.7.4.6). Catalysed by nucleoside-diphosphate kinase: ndk.
5) New starting compound: CDP => dCDP. dCDP + Thioredoxin disulfide + H2O <=> Thioredoxin + CDP (R02024, EC 1.17.4.1). Catalysed by ribonucleoside-diphosphate reductase alpha chain: LK434_09710; ribonucleoside-diphosphate reductase beta chain: LK434_09705.
6) dCDP => dCTP. ATP + dCDP <=> ADP + dCTP (R02326, EC 2.7.4.6). Catalysed by nucleoside-diphosphate kinase: ndk.
7) New starting compound: UDP => dUDP. dUDP + Thioredoxin disulfide + H2O <=> Thioredoxin + UDP (R02018, EC 1.17.4.1). Catalysed by ribonucleoside-diphosphate reductase alpha chain: LK434_09710; ribonucleoside-diphosphate reductase beta chain: LK434_09705.
8) dUDP => dUTP. ATP + dUDP <=> ADP + dUTP (R02331, EC 2.7.4.6). Catalysed by nucleoside-diphosphate kinase: ndk.

## De novo purine biosynthesis, PRPP + glutamine => IMP (module M00048, partly present)
1) 5-Phospho-alpha-D-ribose 1-diphosphate + L-Glutamine => 5-Phosphoribosylamine. 5-Phosphoribosylamine + Diphosphate + L-Glutamate <=> L-Glutamine + 5-Phospho-alpha-D-ribose 1-diphosphate + H2O (R01072, EC 2.4.2.14). Catalysed by amidophosphoribosyltransferase: LK434_08165.
2) 5-Phosphoribosylamine => 5'-Phosphoribosylglycinamide. ATP + 5-Phosphoribosylamine + Glycine <=> ADP + Orthophosphate + 5'-Phosphoribosylglycinamide (R04144, EC 6.3.4.13). Catalysed by phosphoribosylamine---glycine ligase: purD (LK434_08210).
3) 5'-Phosphoribosylglycinamide => 5'-Phosphoribosyl-N-formylglycinamide. 10-Formyltetrahydrofolate + 5'-Phosphoribosylglycinamide <=> Tetrahydrofolate + 5'-Phosphoribosyl-N-formylglycinamide (R04325, EC 2.1.2.2). Catalysed by phosphoribosylglycinamide formyltransferase 1: purN (LK434_08155).
4) 5'-Phosphoribosyl-N-formylglycinamide => 2-(Formamido)-N1-(5'-phosphoribosyl)acetamidine. ATP + 5'-Phosphoribosyl-N-formylglycinamide + L-Glutamine + H2O <=> ADP + Orthophosphate + 2-(Formamido)-N1-(5'-phosphoribosyl)acetamidine + L-Glutamate (R04463, EC 6.3.5.3). Catalysed by phosphoribosylformylglycinamidine synthase: LK434_05265.
5) 2-(Formamido)-N1-(5'-phosphoribosyl)acetamidine => Aminoimidazole ribotide. ATP + 2-(Formamido)-N1-(5'-phosphoribosyl)acetamidine <=> ADP + Orthophosphate + Aminoimidazole ribotide (R04208, EC 6.3.3.1). Catalysed by phosphoribosylformylglycinamidine cyclo-ligase: purM (LK434_08160).
6) Aminoimidazole ribotide => 5-Carboxyamino-1-(5-phospho-D-ribosyl)imidazole. Reaction R07404. No gene is listed for this step.
7) 5-Carboxyamino-1-(5-phospho-D-ribosyl)imidazole <=> 1-(5-Phospho-D-ribosyl)-5-amino-4-imidazolecarboxylate (R07405, EC 5.4.99.18). Catalysed by 5-(carboxyamino)imidazole ribonucleotide mutase: purE (LK434_08410), purE (LK434_08430).
8) 1-(5-Phospho-D-ribosyl)-5-amino-4-imidazolecarboxylate <=> 1-(5'-Phosphoribosyl)-5-amino-4-(N-succinocarboxamide)-imidazole. ATP + 1-(5-Phospho-D-ribosyl)-5-amino-4-imidazolecarboxylate + L-Aspartate <=> ADP + Orthophosphate + 1-(5'-Phosphoribosyl)-5-amino-4-(N-succinocarboxamide)-imidazole (R04591, EC 6.3.2.6). Catalysed by phosphoribosylaminoimidazole-succinocarboxamide synthase: LK434_08885.
9) 1-(5'-Phosphoribosyl)-5-amino-4-(N-succinocarboxamide)-imidazole <=> 1-(5'-Phosphoribosyl)-5-amino-4-imidazolecarboxamide. 1-(5'-Phosphoribosyl)-5-amino-4-(N-succinocarboxamide)-imidazole <=> Fumarate + 1-(5'-Phosphoribosyl)-5-amino-4-imidazolecarboxamide (R04559, EC 4.3.2.2). Catalysed by adenylosuccinate lyase: purB.
10) 1-(5'-Phosphoribosyl)-5-amino-4-imidazolecarboxamide => 1-(5'-Phosphoribosyl)-5-formamido-4-imidazolecarboxamide. 10-Formyltetrahydrofolate + 1-(5'-Phosphoribosyl)-5-amino-4-imidazolecarboxamide <=> Tetrahydrofolate + 1-(5'-Phosphoribosyl)-5-formamido-4-imidazolecarboxamide (R04560, EC 2.1.2.3). Catalysed by phosphoribosylaminoimidazolecarboxamide formyltransferase / IMP cyclohydrolase: purH (LK434_10450).
11) 1-(5'-Phosphoribosyl)-5-formamido-4-imidazolecarboxamide <=> IMP. IMP + H2O <=> 1-(5'-Phosphoribosyl)-5-formamido-4-imidazolecarboxamide (R01127, EC 3.5.4.10). Catalysed by phosphoribosylaminoimidazolecarboxamide formyltransferase / IMP cyclohydrolase: purH.

## Further reactions
* Adenosine => Inosine. Adenosine + H2O <=> Inosine + Ammonia (R01560, EC 3.5.4.4). Catalysed by purine-nucleoside/S-methyl-5'-thioadenosine phosphorylase / adenosine deaminase: LK434_01820.
* Inosine <=> Hypoxanthine. Inosine + Orthophosphate <=> Hypoxanthine + alpha-D-Ribose 1-phosphate (R01863, EC 2.4.2.1). Catalysed by purine-nucleoside phosphorylase: LK434_06395; purine-nucleoside phosphorylase: deoD (LK434_06970); purine-nucleoside/S-methyl-5'-thioadenosine phosphorylase / adenosine deaminase: LK434_01820.
* Guanosine <=> Guanine. Guanosine + Orthophosphate <=> Guanine + alpha-D-Ribose 1-phosphate (R02147, EC 2.4.2.1). Catalysed by purine-nucleoside phosphorylase: LK434_06395; purine-nucleoside phosphorylase: deoD; purine-nucleoside/S-methyl-5'-thioadenosine phosphorylase / adenosine deaminase: LK434_01820.
* D-Ribose 5-phosphate => 5-Phospho-alpha-D-ribose 1-diphosphate. ATP + D-Ribose 5-phosphate <=> AMP + 5-Phospho-alpha-D-ribose 1-diphosphate (R01049, EC 2.7.6.1). Catalysed by ribose-phosphate pyrophosphokinase: LK434_08375.
* 1-(5'-Phosphoribosyl)-5-amino-4-imidazolecarboxamide <=> 5-Amino-4-imidazolecarboxyamide. 1-(5'-Phosphoribosyl)-5-amino-4-imidazolecarboxamide + Diphosphate <=> 5-Amino-4-imidazolecarboxyamide + 5-Phospho-alpha-D-ribose 1-diphosphate (R04378, EC 2.4.2.7). Catalysed by adenine phosphoribosyltransferase: LK434_03425.
* Adenine => Hypoxanthine. Adenine + H2O <=> Hypoxanthine + Ammonia (R01244, EC 3.5.4.2). Catalysed by adenine deaminase: LK434_04940.
* Hypoxanthine => IMP. IMP + Diphosphate <=> Hypoxanthine + 5-Phospho-alpha-D-ribose 1-diphosphate (R01132, EC 2.4.2.8). Catalysed by hypoxanthine phosphoribosyltransferase: hpt (LK434_07385).
* Adenine <=> Deoxyadenosine. Deoxyadenosine + Orthophosphate <=> Adenine + 2-Deoxy-D-ribose 1-phosphate (R02557, EC 2.4.2.1). Catalysed by purine-nucleoside phosphorylase: LK434_06395; purine-nucleoside phosphorylase: deoD.
* dAMP <=> dADP. ATP + dAMP <=> ADP + dADP (R01547, EC 2.7.4.3). Catalysed by adenylate kinase: LK434_05015.
* Deoxyinosine <=> Hypoxanthine. Deoxyinosine + Orthophosphate <=> Hypoxanthine + 2-Deoxy-D-ribose 1-phosphate (R02748, EC 2.4.2.1). Catalysed by purine-nucleoside phosphorylase: LK434_06395; purine-nucleoside phosphorylase: deoD.
* AMP <=> Adenine. AMP + Diphosphate <=> Adenine + 5-Phospho-alpha-D-ribose 1-diphosphate (R00190, EC 2.4.2.7). Catalysed by adenine phosphoribosyltransferase: LK434_03425.
* Adenosine <=> Adenine. Adenosine + Orthophosphate <=> Adenine + alpha-D-Ribose 1-phosphate (R01561, EC 2.4.2.1). Catalysed by purine-nucleoside phosphorylase: LK434_06395; purine-nucleoside phosphorylase: deoD; purine-nucleoside/S-methyl-5'-thioadenosine phosphorylase / adenosine deaminase: LK434_01820.
* Xanthine => Xanthosine 5'-phosphate. Xanthosine 5'-phosphate + Diphosphate <=> Xanthine + 5-Phospho-alpha-D-ribose 1-diphosphate (R02142, EC 2.4.2.22, 2.4.2.8). Catalysed by hypoxanthine phosphoribosyltransferase: hpt; xanthine phosphoribosyltransferase: LK434_01900.
* Xanthosine <=> Xanthine. Xanthosine + Orthophosphate <=> Xanthine + alpha-D-Ribose 1-phosphate (R02297, EC 2.4.2.1). Catalysed by purine-nucleoside phosphorylase: LK434_06395; purine-nucleoside phosphorylase: deoD.
* Carbamoyl phosphate => HCO3- + Ammonia. ATP + Ammonia + HCO3- <=> ADP + Carbamoyl phosphate + H2O (R00150, EC 2.7.2.2). Catalysed by carbamate kinase: arcC (LK434_07830).
* ATP => dATP. ATP + Formate <=> dATP + CO2 + H2O (R11634, EC 1.1.98.6). Catalysed by ribonucleoside-triphosphate reductase (formate): nrdD (LK434_01045).
* Guanine => GMP. GMP + Diphosphate <=> Guanine + 5-Phospho-alpha-D-ribose 1-diphosphate (R01229, EC 2.4.2.22, 2.4.2.8). Catalysed by hypoxanthine phosphoribosyltransferase: hpt; xanthine phosphoribosyltransferase: LK434_01900.
* dGTP => dGMP. dGTP + H2O <=> dGMP + Diphosphate (R01855, EC 3.6.1.-). Catalysed by XTP/dITP diphosphohydrolase: rdgB (LK434_00360).
* dGMP <=> dGDP. ATP + dGMP <=> ADP + dGDP (R02090, EC 2.7.4.8). Catalysed by guanylate kinase: gmk.
* N6-Succino-2-amino-2'-deoxyadenylate => dZMP. N6-Succino-2-amino-2'-deoxyadenylate <=> dZMP + Fumarate (R12851, EC 4.3.2.2). Catalysed by adenylosuccinate lyase: purB.
* dZMP => dZDP. dZMP + ATP <=> dZDP + ADP (R12852, EC 2.7.4.8). Catalysed by guanylate kinase: gmk.
* dZDP => dZTP. dZDP + ATP <=> dZTP + ADP (R12853, EC 2.7.4.6). Catalysed by nucleoside-diphosphate kinase: ndk.
* Deoxyguanosine <=> Guanine. Deoxyguanosine + Orthophosphate <=> Guanine + 2-Deoxy-D-ribose 1-phosphate (R01969, EC 2.4.2.1). Catalysed by purine-nucleoside phosphorylase: LK434_06395; purine-nucleoside phosphorylase: deoD.
* dGTP => Deoxyguanosine. dGTP + H2O <=> Deoxyguanosine + Triphosphate (R01856, EC 3.1.5.1). Catalysed by dGTPase: LK434_02380.
* GTP => Guanosine 3'-diphosphate 5'-triphosphate. ATP + GTP <=> AMP + Guanosine 3'-diphosphate 5'-triphosphate (R00429, EC 2.7.6.5). Catalysed by GTP diphosphokinase / guanosine-3',5'-bis(diphosphate) 3'-diphosphatase: LK434_00750.
* Guanosine 3'-diphosphate 5'-triphosphate <=> Guanosine 3',5'-bis(diphosphate). Guanosine 3'-diphosphate 5'-triphosphate + H2O <=> Guanosine 3',5'-bis(diphosphate) + Orthophosphate (R03409, EC 3.6.1.11, 3.6.1.40). Catalysed by exopolyphosphatase / guanosine-5'-triphosphate,3'-diphosphate pyrophosphatase: LK434_09375.
* Guanosine 3',5'-bis(diphosphate) <=> GDP. Guanosine 3',5'-bis(diphosphate) + H2O <=> GDP + Diphosphate (R00336, EC 3.1.7.2). Catalysed by GTP diphosphokinase / guanosine-3',5'-bis(diphosphate) 3'-diphosphatase: LK434_00750.
* GTP => dGTP. GTP + Formate <=> dGTP + CO2 + H2O (R11633, EC 1.1.98.6). Catalysed by ribonucleoside-triphosphate reductase (formate): nrdD.
* IDP <=> ITP. ATP + IDP <=> ADP + ITP (R00722, EC 2.7.4.6). Catalysed by nucleoside-diphosphate kinase: ndk.
* ITP => IMP. ITP + H2O <=> IMP + Diphosphate (R00720, EC 3.6.1.66). Catalysed by XTP/dITP diphosphohydrolase: rdgB.
* ADP-ribose => D-Ribose 5-phosphate. ADP-ribose + H2O <=> AMP + D-Ribose 5-phosphate (R01054, EC 3.6.1.13, 3.6.1.-). Catalysed by ADP-ribose diphosphatase: LK434_08205.
* alpha-D-Ribose 1-phosphate <=> D-Ribose 5-phosphate (R01057, EC 5.4.2.2, 5.4.2.7). Catalysed by phosphoglucomutase: LK434_08185; phosphopentomutase: LK434_07010.
* XTP => Xanthosine 5'-phosphate. XTP + H2O <=> Xanthosine 5'-phosphate + Diphosphate (R02720, EC 3.6.1.66). Catalysed by XTP/dITP diphosphohydrolase: rdgB.
* dIDP <=> dITP. ATP + dIDP <=> ADP + dITP (R03530, EC 2.7.4.6). Catalysed by nucleoside-diphosphate kinase: ndk.
* dITP => 2'-Deoxyinosine 5'-phosphate. dITP + H2O <=> 2'-Deoxyinosine 5'-phosphate + Diphosphate (R03531, EC 3.6.1.66). Catalysed by XTP/dITP diphosphohydrolase: rdgB.

## Modules complete in this genome
* Adenine ribonucleotide biosynthesis, IMP => ADP,ATP (M00049)
* Guanine ribonucleotide biosynthesis, IMP => GDP,GTP (M00050)
* Deoxyribonucleotide biosynthesis, ADP/GDP/CDP/UDP => dATP/dGTP/dCTP/dUTP (M00053)
* PRPP biosynthesis, ribose-5P => PRPP (M00005)
